Organism: Homo sapiens
Evidence: text mining, prediction, high-throughput screens or automatic expansion of pathway diagrams; not curated as such by hand

Text-mined or predicted regulation:
ESR1 (Estrogen receptor) induces transcription of [this gene product] [ExTRI; PMID 19383985]
Transcription factors without a cited paper, each regulates transcription of [this gene product]: CEBPA, E2F1, EGR1, ETS1, MITF, SOX2 [PAZAR, DoRothEA confidence D]; HMGN3, RFX2, SREBF2, THAP1 [ReMap, DoRothEA confidence D]; TFAP2A [ENCODE-proximal]; TFAP2C [ENCODE-proximal, PAZAR, DoRothEA confidence D]

Target: OTUB1
Identifier: Q96FW1
Protein name: Ubiquitin thioesterase OTUB1